1-deoxy-D-xylulose 5-phosphate biosynthesis in Massilia litorea

Class: Metabolic intermediate biosynthesis. Proteins placed by automatic annotation (unreviewed entries).

Sub-pathway: 1-deoxy-D-xylulose 5-phosphate from D-glyceraldehyde 3-phosphate and pyruvate
Step 1 of 1: 1-deoxy-D-xylulose-5-phosphate synthase (EC 2.2.1.7). Genes: dxs (LPB04_14415, A0A7L9U1V6), dxs (LPB04_01735, A0A7L9U4Z8)
  D-glyceraldehyde 3-phosphate + pyruvate + H(+) = 1-deoxy-D-xylulose 5-phosphate + CO2 [RHEA:12605]
